DNA damage response > nonhomologous end-joining (NHEJ) repair > LIG4-XRCC4 ligase complex > component XRCC4
Physcomitrium patens, MapMan bin assignment (MapMan store resource 542)

Identifier: 14.4.3.2
Parent bin: DNA damage response > nonhomologous end-joining (NHEJ) repair > LIG4-XRCC4 ligase complex

Genes assigned to this bin (2):
- pp3c1_38430v3.1
- pp3c14_21160v3.1
